Acetyl-CoA biosynthesis in Actinoplanes derwentensis

Class: Metabolic intermediate biosynthesis. Proteins placed by automatic annotation (unreviewed entries).

Sub-pathway: acetyl-CoA from acetate
Step 1 of 2: acetate kinase (EC 2.7.2.1). Genes: ackA (SAMN04489716_7802, A0A1H2D2M5)
  acetate + ATP = acetyl phosphate + ADP [RHEA:11352]
Step 2 of 2: phosphate acetyltransferase (EC 2.3.1.8). Genes: SAMN04489716_7803 (A0A1H2D353)
  acetyl-CoA + phosphate = acetyl phosphate + CoA [RHEA:19521]
